Riboflavin biosynthesis in Penicillium digitatum PHI26

Class: Cofactor biosynthesis. Proteins placed by automatic annotation (unreviewed entries).

Sub-pathway: riboflavin from 2-hydroxy-3-oxobutyl phosphate and 5-amino-6-(D-ribitylamino)uracil
Step 1 of 2: 6,7-dimethyl-8-ribityllumazine synthase (EC 2.5.1.78). Genes: PDIG_58620 (K9GA09)
  (2S)-2-hydroxy-3-oxobutyl phosphate + 5-amino-6-(D-ribitylamino)uracil = 6,7-dimethyl-8-(1-D-ribityl)lumazine + phosphate + 2 H2O + H(+) [RHEA:26152]

Not placed at a step:
Other members. Genes: PDIG_74590 (K9FCS9)
